A KEGG organism pathway
Organism: Temnothorax longispinosus (Eukaryotes > Animals > Insects > Hymenoptera)
Derived from the reference map by orthology, which does not show that the pathway is active here.
Only part of this genome's gene assignments is listed here.

## Interactions and regulation (reference wiring, genes placed by orthology)
  Ecr induces expression of Dronc, Eip74ef, Br and Eip93f.
  Eip93f induces expression of 139817404 [APAF1], Dronc and 139824680 [CASP7].
  Br induces expression of Dronc and 139824680 [CASP7].
  Eip74ef induces expression of 139824680 [CASP7].
  139817404 [APAF1] activates Dronc.
  Dronc activates 139824680 [CASP7].
  139824680 [CASP7] inhibits Bic, 139825241 [LMNB], Eif5 and Parp1/139811542 [PARP1].
  Dredd activates 139824680 [CASP7].
  Egfr activates Ras85d.
  Ras85d activates Raf.
  Raf activates Rl.
  Traf4 activates Ask1.
  Ask1 indirectly activates Bsk.
  Bsk activates Jra and Kay by phosphorylation.
  Kay induces expression of 139812666 [DUSP10].
  139812666 [DUSP10] inhibits Bsk.
  Jra induces expression of 139812666 [DUSP10].
  Egr activates Wgn.
  Wgn activates 139809959 [TRAF6].
  139809959 [TRAF6] activates the complex of Tab2 + 139811130 [MAP3K7].
  139811130 [MAP3K7] activates 139817505 [MAP2K7] by phosphorylation.
  139817505 [MAP2K7] activates Bsk by phosphorylation.

## Genes
  Bic (139817083): nascent polypeptide-associated complex subunit beta [K01527]
  139817404: apoptotic protease-activating factor [K02084]
  Br (139812538): broad-complex core protein [K02174]
  139809959: TNF receptor-associated factor 6 [K03175; EC 2.3.2.27]
  Eif5 (139816817): translation initiation factor 5 [K03262]
  Egfr (139809931): epidermal growth factor receptor [K04361; EC 2.7.10.1]
  Raf (139810523): B-Raf proto-oncogene serine/threonine-protein kinase [K04365; EC 2.7.11.1]
  Rl (139809767): mitogen-activated protein kinase 1/3 [K04371; EC 2.7.11.24]
  Crc (139811957): cyclic AMP-dependent transcription factor ATF-4 [K04374]
  139824680: caspase-1 isoform X1 [K04397; EC 3.4.22.60]
  Dredd (139814970): caspase 8 [K04398; EC 3.4.22.61]
  Tab2 (139822765): TAK1-binding protein 2 [K04404]
  Ask1 (139812690): mitogen-activated protein kinase kinase kinase 5 [K04426; EC 2.7.11.25]
  139811130: mitogen-activated protein kinase kinase kinase 7 [K04427; EC 2.7.11.25]
  139817505: mitogen-activated protein kinase kinase 7 [K04431; EC 2.7.12.2]
  Bsk (139808588): mitogen-activated protein kinase 8/9/10 (c-Jun N-terminal kinase) [K04440; EC 2.7.11.24]
  Jra (139813379): transcription factor AP-1 [K04448]
  Aif (139818857): apoptosis-inducing factor 1 [K04727; EC 1.-.-.-]
  Tefu (139822517): (RefSeq) serine-protein kinase ATM [K04728; EC 2.7.11.1]
  Tspo (139819440): translocator protein [K05770]
  Marf (139810819): mitofusin 2 [K06030; EC 3.6.5.-]
  139823016: serine/threonine-protein kinase ATR [K06640; EC 2.7.11.1]
  139825241: lamin B [K07611]
  Ras85d (139818002): GTPase KRas [K07827]
  Miro (139815303): mitochondrial Rho GTPase 1 [K07870; EC 3.6.5.-]
  Htra2 (139809163): HtrA serine peptidase 2 [K08669; EC 3.4.21.108]
  Kay (139810654): fos-like antigen, invertebrate [K09031]
  Eip74ef (139808232): E74-like factor 1/2/4 [K09428]
  Traf4 (139809867): TNF receptor-associated factor 4 [K09848]
  Bruce (139816816): baculoviral IAP repeat-containing protein 6 (apollon) [K10586; EC 2.3.2.23]
  Ecr (139820708): ecdysone receptor [K14034]
  Egr (139821784): eiger [K16678]
  Wgn (139810638): wengen [K16679]
  139821505: scaffold protein salvador [K16686]
  Drp1 (139808695): dynamin 1-like protein [K17065; EC 3.6.5.5]
  Dronc (139817043): caspase Dronc [K20009; EC 3.4.22.-]
  Eip93f (139807882): ecdysone-induced protein 93F, isoform B [K20015]
  139812666: dual specificity protein phosphatase 10 [K20216; EC 3.1.3.16, 3.1.3.48]
  Parp1 (139811541): (RefSeq) poly [ADP-ribose] polymerase [K24070; EC 2.4.2.30]
  139811542: LOW QUALITY PROTEIN: poly [ADP-ribose] polymerase-like [K24070; EC 2.4.2.30]

This pathway is Apoptosis - fly - Temnothorax longispinosus.
KEGG pathway tln04214
Class: Cellular Processes > Cell growth and death

Apoptosis, or programmed cell death, is a critical factor in homeostasis in all multicellular organisms, playing a crucial role in removing excess unwanted cells without stimulation of an immune response. Caspases are the central components of the apoptotic response. In Drosophila, Dark promotes activation of the initiator caspase Dronc. Drosophila inhibitor of apoptosis protein 1 (DIAP1) inhibits Dronc and the effector caspases Drice and Dcp-1. RHG family proteins such as Rpr, Hid, Grim, Sickle, and Jafrac-2 promote cell death, in part by disrupting DIAP1's ability to inhibit caspase activity. Proapoptotic proteins such as caspases and RHG proteins are regulated through multiple pathways. The Drosophila steroid hormone ecdysone mediates cell death by controling the up-regulation of a number of proapoptotic genes. Cytotoxic stress such as DNA damage can activate P53, which in turn induces the expression of RHG genes. Eiger can initiate cell death through an IAP-sensitive cell death pathway via JNK signaling. Hid, a member of the RHG family, is negatively regulated by the epidermal growth factor (EGF) receptor-dependent survival signaling and positively regulated by the tumor suppressors Hippo, Salvador, and Warts.
